Ligand: AGR2
Organism: Sus scrofa

Receptors in cell-cell communication lists:
LYPD3: listed by ConnectomeDB2025; inferred from the human pair; PMID 32140067